A KEGG organism pathway
Organism: Aneurinibacillus uraniidurans (Prokaryotes > Bacteria > Bacilli > Aneurinibacillus)
The steps and any description are KEGG's general ones. This genome's genes are matched to them by orthology.
Only part of this genome's gene assignments is listed here.

Interactions and regulation (reference wiring, genes placed by orthology)
* beta-Lactam antibiotics inhibits PO771_14485 [pbp1b], PO771_14905 [pbp2A], PO771_13445 [mrdA] and the complex of PO771_10470 [acrB]/PO771_11480 [acrB] + PO771_01400 [acrA] group (PO771_01400 [acrA], PO771_10475 [acrA], PO771_11475 [acrA], PO771_17395 [acrA]).
* beta-Lactam antibiotics indirectly activates PO771_13395 [oppA] group (PO771_13395 [oppA], PO771_13390 [oppB], PO771_13380 [oppD], PO771_13375 [oppF]).

Genes
* PO771_01400: efflux RND transporter periplasmic adaptor subunit [K03585]
* PO771_10475: efflux RND transporter periplasmic adaptor subunit [K03585]
* PO771_11475: efflux RND transporter periplasmic adaptor subunit [K03585]
* PO771_17395: efflux RND transporter periplasmic adaptor subunit [K03585]
* PO771_14485: transglycosylase domain-containing protein [K03693]
* PO771_13445: penicillin-binding transpeptidase domain-containing protein [K05515; EC 3.4.16.4]
* PO771_13375: ATP-binding cassette domain-containing protein [K10823]
* PO771_14905: PBP1A family penicillin-binding protein [K12555; EC 2.4.99.28, 3.4.16.4]
* PO771_13395: peptide ABC transporter substrate-binding protein [K15580]
* PO771_13390: ABC transporter permease [K15581]
* PO771_13380: ABC transporter ATP-binding protein [K15583]
* PO771_10470: efflux RND transporter permease subunit [K18138]
* PO771_11480: efflux RND transporter permease subunit [K18138]

The pathway described above: beta-Lactam resistance - Aneurinibacillus uraniidurans
KEGG pathway aud01501
Class: Human Diseases > Drug resistance: antimicrobial
